Protein modification > phosphorylation > protein tyrosine phosphatase (PTP) superfamily > classical PTP phosphatase
Spirodela polyrhiza, MapMan bin assignment (PLAZA 5.0)

Identifier: 18.4.24.1
Parent bin: Protein modification > phosphorylation > protein tyrosine phosphatase (PTP) superfamily

Genes assigned to this bin (1):
- Spipo4G0102300
